Organism: Candidatus Nealsonbacteria bacterium DGGOD1a, genome GCA_022530585.1 (Other_Bacteria); 6 of 10 orthologous groups of one pathway present.

- PyrD, Dihydroorotate dehydrogenase (COG0167; EC 1.3.5.2): L7H18_02860 (UMX47367.1, 300 aa)
- PyrE, Orotate phosphoribosyltransferase (COG0461; EC 2.4.2.10): L7H18_02870 (UMX47369.1, 256 aa)
- PyrF, Orotidine-5'-phosphate decarboxylase (COG0284; EC 4.1.1.23): L7H18_02865 (UMX47368.1, 244 aa), L7H18_05400 (UMX47843.1, 246 aa)
- Adk, Adenylate kinase (COG0563; EC 2.7.4.3): L7H18_03865 (UMX47556.1, 262 aa), L7H18_04025 (UMX47586.1, 357 aa)
- PyrH, Uridylate kinase (COG0528; EC 2.7.4.22): L7H18_03390 (UMX47470.1, 248 aa)
- PyrG, CTP synthase (UTP-ammonia lyase) (COG0504; EC 6.3.4.2): L7H18_03055 (UMX47404.1, 541 aa)
Not found in this genome: PyrB (COG0540), PyrC (COG0418), AllB (COG0044), Ndk (COG0105)

Pathway or system: Pyrimidine biosynthesis.
